Unassigned in Halomonas campaniensis LS21
Subsystem of AGORA2 Halomonas campaniensis LS21, a genome-scale metabolic model of Halomonas campaniensis LS21, version 2.01. It holds 6 reactions and 9 genes.
Reactions are grouped by the subsystem they have in other AGORA2 strains.

1. Oxaloacetate Decarboxylase, EC 1.1.1.38, 1.1.1.40, 4.1.1.-, 4.1.1.3
   H+ + Oxaloacetate → CO2 + Pyruvate  (cytoplasm)
   Genes: FF32_RS09515 or FF32_RS09520 or FF32_RS09525
   KEGG R00219; MetaNetX MNXR102097

2. Propanoate:CoA ligase (AMP-forming) irreversible
   ATP + H+ + Propionate → Propinol adenylate + Diphosphate  (cytoplasm)
   Genes: FF32_RS14355 or FF32_RS02200

3. Propinol Adenylate:Coa Ligase (AMP-Forming) Ec:6.2.1.17 Ec:6.2.1.1
   Propinol adenylate + CoA ⇌ AMP + H+ + Propanoyl-CoA  (cytoplasm)
   Genes: FF32_RS02200 or FF32_RS14355
   MetaNetX MNXR5630

4. ATP:(R)-Glycerate 3-Phosphotransferase Ec:2.7.1.31
   ATP + D-glycerate → 3-Phospho-D-glycerate + ADP + H+  (cytoplasm)
   Genes: FF32_RS12410 or FF32_RS14930 or FF32_RS02720
   MetaNetX MNXR2756

5. Isocitrate:NADP+ Oxidoreductase (Decarboxylating) Ec:1.1.1.42
   Isocitrate + NADP+ ⇌ oxalatosuccinate(3-) + H+ + NADPH  (cytoplasm)
   Genes: FF32_RS11120
   KEGG R01899; MetaNetX MNXR105340

6. Oxalosuccinate:NADP+ Oxidoreductase (Decarboxylating) Ec:1.1.1.42
   oxalatosuccinate(3-) + H+ → 2-Oxoglutarate + CO2  (cytoplasm)
   Genes: FF32_RS11120
   KEGG R00268; MetaNetX MNXR105305